Amino acid metabolism > degradation > proline > proline dehydrogenase
Cardamine hirsuta, MapMan bin assignment (PLAZA 5.0)

Identifier: 4.2.3.1
Parent bin: Amino acid metabolism > degradation > proline

Genes assigned to this bin (2):
- CARHR153560
- CARHR288760
